Target: C3h20orf96
Organism: Rattus norvegicus (translated from human by orthology)
Evidence: text mining, prediction, high-throughput screens or automatic expansion of pathway diagrams; not curated as such by hand
Identifier: A0A0G2QC30

Text-mined or predicted regulation:
- Transcription factors without a cited paper, each regulates transcription of C3h20orf96: A0A8I5ZMQ8, Egr1, Ets1, Foxp1, Mitf, Tfap2c [PAZAR, DoRothEA confidence D]